A KEGG organism pathway
Organism: Pseudomonas wenzhouensis (Prokaryotes > Bacteria > other Gammaproteobacteria > Pseudomonas)
Genes are placed on KEGG's reference pathway by orthology. The organism may not use every step.

## Reaction sequence 1
(1) 5-Phospho-alpha-D-ribose 1-diphosphate + L-Glutamine => 5-Phosphoribosylamine. 5-Phosphoribosylamine + Diphosphate + L-Glutamate <=> L-Glutamine + 5-Phospho-alpha-D-ribose 1-diphosphate + H2O (R01072, EC 2.4.2.14). Catalysed by amidophosphoribosyltransferase: purF (J7655_12495).
(2) 5-Phosphoribosylamine => 5'-Phosphoribosylglycinamide. ATP + 5-Phosphoribosylamine + Glycine <=> ADP + Orthophosphate + 5'-Phosphoribosylglycinamide (R04144, EC 6.3.4.13). Catalysed by phosphoribosylamine---glycine ligase: purD (J7655_03505).
(3) 5'-Phosphoribosylglycinamide => 5'-Phosphoribosyl-N-formylglycinamide. 10-Formyltetrahydrofolate + 5'-Phosphoribosylglycinamide <=> Tetrahydrofolate + 5'-Phosphoribosyl-N-formylglycinamide (R04325, EC 2.1.2.2). Catalysed by phosphoribosylglycinamide formyltransferase 1: purN (J7655_07555), J7655_17445. Alternatively: Formate + ATP + 5'-Phosphoribosylglycinamide <=> ADP + Orthophosphate + 5'-Phosphoribosyl-N-formylglycinamide (R06974, EC 6.3.1.21). Catalysed by phosphoribosylglycinamide formyltransferase 2: purT (J7655_15570).
(4) 5'-Phosphoribosyl-N-formylglycinamide => 2-(Formamido)-N1-(5'-phosphoribosyl)acetamidine. ATP + 5'-Phosphoribosyl-N-formylglycinamide + L-Glutamine + H2O <=> ADP + Orthophosphate + 2-(Formamido)-N1-(5'-phosphoribosyl)acetamidine + L-Glutamate (R04463, EC 6.3.5.3). Catalysed by phosphoribosylformylglycinamidine synthase: purL (J7655_15610).
(5) 2-(Formamido)-N1-(5'-phosphoribosyl)acetamidine => Aminoimidazole ribotide. ATP + 2-(Formamido)-N1-(5'-phosphoribosyl)acetamidine <=> ADP + Orthophosphate + Aminoimidazole ribotide (R04208, EC 6.3.3.1). Catalysed by phosphoribosylformylglycinamidine cyclo-ligase: purM (J7655_07560).
(6) Aminoimidazole ribotide => 5-Carboxyamino-1-(5-phospho-D-ribosyl)imidazole. ATP + Aminoimidazole ribotide + HCO3- <=> ADP + Orthophosphate + 5-Carboxyamino-1-(5-phospho-D-ribosyl)imidazole (R07404, EC 6.3.4.18). Catalysed by 5-(carboxyamino)imidazole ribonucleotide synthase: J7655_01015.
(7) 5-Carboxyamino-1-(5-phospho-D-ribosyl)imidazole <=> 1-(5-Phospho-D-ribosyl)-5-amino-4-imidazolecarboxylate (R07405, EC 5.4.99.18). Catalysed by 5-(carboxyamino)imidazole ribonucleotide mutase: purE (J7655_01010).
(8) 1-(5-Phospho-D-ribosyl)-5-amino-4-imidazolecarboxylate <=> 1-(5'-Phosphoribosyl)-5-amino-4-(N-succinocarboxamide)-imidazole. ATP + 1-(5-Phospho-D-ribosyl)-5-amino-4-imidazolecarboxylate + L-Aspartate <=> ADP + Orthophosphate + 1-(5'-Phosphoribosyl)-5-amino-4-(N-succinocarboxamide)-imidazole (R04591, EC 6.3.2.6). Catalysed by phosphoribosylaminoimidazole-succinocarboxamide synthase: J7655_07945.
(9) 1-(5'-Phosphoribosyl)-5-amino-4-(N-succinocarboxamide)-imidazole <=> 1-(5'-Phosphoribosyl)-5-amino-4-imidazolecarboxamide. 1-(5'-Phosphoribosyl)-5-amino-4-(N-succinocarboxamide)-imidazole <=> Fumarate + 1-(5'-Phosphoribosyl)-5-amino-4-imidazolecarboxamide (R04559, EC 4.3.2.2). Catalysed by adenylosuccinate lyase: purB (J7655_11225).
(10) 1-(5'-Phosphoribosyl)-5-amino-4-imidazolecarboxamide => 1-(5'-Phosphoribosyl)-5-formamido-4-imidazolecarboxamide. 10-Formyltetrahydrofolate + 1-(5'-Phosphoribosyl)-5-amino-4-imidazolecarboxamide <=> Tetrahydrofolate + 1-(5'-Phosphoribosyl)-5-formamido-4-imidazolecarboxamide (R04560, EC 2.1.2.3). Catalysed by phosphoribosylaminoimidazolecarboxamide formyltransferase / IMP cyclohydrolase: purH (J7655_03510).
(11) 1-(5'-Phosphoribosyl)-5-formamido-4-imidazolecarboxamide <=> IMP. IMP + H2O <=> 1-(5'-Phosphoribosyl)-5-formamido-4-imidazolecarboxamide (R01127, EC 3.5.4.10). Catalysed by phosphoribosylaminoimidazolecarboxamide formyltransferase / IMP cyclohydrolase: purH.

## Reaction sequence 2 (genes listed for only part of it)
(1) AMP => IMP. Reaction R00181. No gene is listed for this step.
(2) IMP => Inosine. IMP + H2O <=> Inosine + Orthophosphate (R01126, EC 3.1.3.5, 3.1.3.-). Catalysed by 5'-nucleotidase: J7655_10360; 5'/3'-nucleotidase: surE (J7655_07425); 5'-nucleotidase / UDP-sugar diphosphatase: J7655_04730; GMP/IMP 5'-nucleotidase: yrfG (J7655_02220).
(3) From the substrate of step 1: AMP => Adenosine. AMP + H2O <=> Adenosine + Orthophosphate (R00183, EC 3.1.3.5). Catalysed by 5'-nucleotidase: J7655_10360; 5'/3'-nucleotidase: surE; 5'-nucleotidase / UDP-sugar diphosphatase: J7655_04730.
(4) Adenosine => Inosine. Adenosine + H2O <=> Inosine + Ammonia (R01560, EC 3.5.4.4). Catalysed by purine-nucleoside/S-methyl-5'-thioadenosine phosphorylase / adenosine deaminase: pgeF (J7655_04585).
(5) Inosine <=> Hypoxanthine. Inosine + Orthophosphate <=> Hypoxanthine + alpha-D-Ribose 1-phosphate (R01863, EC 2.4.2.1). Catalysed by purine-nucleoside/S-methyl-5'-thioadenosine phosphorylase / adenosine deaminase: pgeF; purine/pyrimidine-nucleoside phosphorylase: J7655_11690.
(6) Hypoxanthine => Xanthine. Hypoxanthine + NAD+ + H2O <=> Xanthine + NADH + H+ (R01768, EC 1.17.1.4). Catalysed by xanthine dehydrogenase small subunit: xdhA (J7655_09065); xanthine dehydrogenase large subunit: xdhB (J7655_09060).
(7) Xanthine => Urate. Xanthine + NAD+ + H2O <=> Urate + NADH + H+ (R02103, EC 1.17.1.4). Catalysed by xanthine dehydrogenase small subunit: xdhA; xanthine dehydrogenase large subunit: xdhB.

## Reaction sequence 3
(1) IMP => Xanthosine 5'-phosphate. IMP + NAD+ + H2O <=> Xanthosine 5'-phosphate + NADH + H+ (R01130, EC 1.1.1.205). Catalysed by IMP dehydrogenase: guaB (J7655_15635).
(2) Xanthosine 5'-phosphate => GMP. ATP + Xanthosine 5'-phosphate + Ammonia <=> AMP + Diphosphate + GMP (R01230, EC 6.3.5.2). Catalysed by GMP synthase (glutamine-hydrolysing): guaA (J7655_15630). Alternatively: ATP + Xanthosine 5'-phosphate + L-Glutamine + H2O <=> AMP + Diphosphate + GMP + L-Glutamate (R01231, EC 6.3.5.2). Catalysed by GMP synthase (glutamine-hydrolysing): guaA.
(3) GMP <=> GDP. ATP + GMP <=> ADP + GDP (R00332, EC 2.7.4.8). Catalysed by guanylate kinase: gmk (J7655_20635).
(4) GDP <=> GTP. ATP + GDP <=> ADP + GTP (R00330, EC 2.7.4.6). Catalysed by nucleoside-diphosphate kinase: ndk (J7655_15740).

## Reaction sequence 4
(1) IMP => N6-(1,2-Dicarboxyethyl)-AMP. GTP + IMP + L-Aspartate <=> GDP + Orthophosphate + N6-(1,2-Dicarboxyethyl)-AMP (R01135, EC 6.3.4.4). Catalysed by adenylosuccinate synthase: J7655_03220.
(2) N6-(1,2-Dicarboxyethyl)-AMP => AMP. N6-(1,2-Dicarboxyethyl)-AMP <=> Fumarate + AMP (R01083, EC 4.3.2.2). Catalysed by adenylosuccinate lyase: purB.
(3) AMP <=> ADP. ATP + AMP <=> 2 ADP (R00127, EC 2.7.4.3). Catalysed by adenylate kinase: adk (J7655_15400).
(4) ADP <=> ATP. ATP + NDP <=> ADP + Nucleoside triphosphate (R00331, EC 2.7.4.6). Catalysed by nucleoside-diphosphate kinase: ndk.

## Reaction sequence 5
(1) ADP => dADP. dADP + Thioredoxin disulfide + H2O <=> Thioredoxin + ADP (R02017, EC 1.17.4.1). Catalysed by ribonucleoside-diphosphate reductase alpha chain: J7655_06870; ribonucleoside-diphosphate reductase beta chain: J7655_06865.
(2) dADP <=> dATP. ATP + dADP <=> ADP + dATP (R01137, EC 2.7.4.6). Catalysed by nucleoside-diphosphate kinase: ndk.
(3) New starting compound: GDP => dGDP. dGDP + Thioredoxin disulfide + H2O <=> GDP + Thioredoxin (R02019, EC 1.17.4.1). Catalysed by ribonucleoside-diphosphate reductase alpha chain: J7655_06870; ribonucleoside-diphosphate reductase beta chain: J7655_06865.
(4) dGDP <=> dGTP. ATP + dGDP <=> ADP + dGTP (R01857, EC 2.7.4.6). Catalysed by nucleoside-diphosphate kinase: ndk.
(5) New starting compound: CDP => dCDP. dCDP + Thioredoxin disulfide + H2O <=> Thioredoxin + CDP (R02024, EC 1.17.4.1). Catalysed by ribonucleoside-diphosphate reductase alpha chain: J7655_06870; ribonucleoside-diphosphate reductase beta chain: J7655_06865.
(6) dCDP => dCTP. ATP + dCDP <=> ADP + dCTP (R02326, EC 2.7.4.6). Catalysed by nucleoside-diphosphate kinase: ndk.
(7) New starting compound: UDP => dUDP. dUDP + Thioredoxin disulfide + H2O <=> Thioredoxin + UDP (R02018, EC 1.17.4.1). Catalysed by ribonucleoside-diphosphate reductase alpha chain: J7655_06870; ribonucleoside-diphosphate reductase beta chain: J7655_06865.
(8) dUDP => dUTP. ATP + dUDP <=> ADP + dUTP (R02331, EC 2.7.4.6). Catalysed by nucleoside-diphosphate kinase: ndk.

## Reaction sequence 6
(1) GMP => Guanosine. GMP + H2O <=> Guanosine + Orthophosphate (R01227, EC 3.1.3.5, 3.1.3.-). Catalysed by 5'-nucleotidase: J7655_10360; 5'/3'-nucleotidase: surE; 5'-nucleotidase / UDP-sugar diphosphatase: J7655_04730; GMP/IMP 5'-nucleotidase: yrfG.
(2) Guanosine <=> Guanine. Guanosine + Orthophosphate <=> Guanine + alpha-D-Ribose 1-phosphate (R02147, EC 2.4.2.1). Catalysed by purine-nucleoside/S-methyl-5'-thioadenosine phosphorylase / adenosine deaminase: pgeF; purine/pyrimidine-nucleoside phosphorylase: J7655_11690.
(3) Guanine => Xanthine. Guanine + H2O <=> Xanthine + Ammonia (R01676, EC 3.5.4.3). Catalysed by guanine deaminase: guaD (J7655_09050).
(4) Xanthine => Urate. Reaction R02103 (xdhA, xdhB), as in step 7 of reaction sequence 2.

## Reaction sequence 7 (genes listed for only part of it)
(1) Xanthine => Urate. Reaction R02103 (xdhA, xdhB), as in step 7 of reaction sequence 2.
(2) Urate => 5-Hydroxyisourate. Reaction R02106 or R09514. No gene is listed for this step.
(3) 5-Hydroxyisourate => 5-Hydroxy-2-oxo-4-ureido-2,5-dihydro-1H-imidazole-5-carboxylate. 5-Hydroxyisourate + H2O <=> 5-Hydroxy-2-oxo-4-ureido-2,5-dihydro-1H-imidazole-5-carboxylate (R06601, EC 3.5.2.17). Catalysed by 5-hydroxyisourate hydrolase: uraH (J7655_09035), uraH (J7655_10935).
(4) 5-Hydroxy-2-oxo-4-ureido-2,5-dihydro-1H-imidazole-5-carboxylate => (S)-Allantoin. 5-Hydroxy-2-oxo-4-ureido-2,5-dihydro-1H-imidazole-5-carboxylate <=> (S)-Allantoin + CO2 (R06604, EC 4.1.1.97). Catalysed by 2-oxo-4-hydroxy-4-carboxy-5-ureidoimidazoline decarboxylase: uraD (J7655_09025).
(5) (S)-Allantoin <=> Allantoate. (S)-Allantoin + H2O <=> Allantoate (R02425, EC 3.5.2.5). Catalysed by allantoinase: puuE (J7655_09030).
(6) Allantoate <=> Urea. Reaction R02422. No gene is listed for this step.

## Further reactions
  D-Ribose 5-phosphate => 5-Phospho-alpha-D-ribose 1-diphosphate. ATP + D-Ribose 5-phosphate <=> AMP + 5-Phospho-alpha-D-ribose 1-diphosphate (R01049, EC 2.7.6.1). Catalysed by ribose-phosphate pyrophosphokinase: J7655_04775.
  1-(5'-Phosphoribosyl)-5-amino-4-imidazolecarboxamide <=> 5-Amino-4-imidazolecarboxyamide. 1-(5'-Phosphoribosyl)-5-amino-4-imidazolecarboxamide + Diphosphate <=> 5-Amino-4-imidazolecarboxyamide + 5-Phospho-alpha-D-ribose 1-diphosphate (R04378, EC 2.4.2.7). Catalysed by adenine phosphoribosyltransferase: J7655_12160.
  AMP => Adenine. AMP + H2O <=> Adenine + D-Ribose 5-phosphate (R00182, EC 3.2.2.4). Catalysed by AMP nucleosidase: amn (J7655_19215); pyrimidine/purine-5'-nucleotide nucleosidase: J7655_02350.
  Adenine => Hypoxanthine. Adenine + H2O <=> Hypoxanthine + Ammonia (R01244, EC 3.5.4.2). Catalysed by adenine deaminase: J7655_17130.
  Hypoxanthine => IMP. IMP + Diphosphate <=> Hypoxanthine + 5-Phospho-alpha-D-ribose 1-diphosphate (R01132, EC 2.4.2.8). Catalysed by hypoxanthine phosphoribosyltransferase: J7655_04470.
  dAMP <=> dADP. ATP + dAMP <=> ADP + dADP (R01547, EC 2.7.4.3). Catalysed by adenylate kinase: adk.
  dAMP <=> Deoxyadenosine. dAMP + H2O <=> Deoxyadenosine + Orthophosphate (R02088, EC 3.1.3.5). Catalysed by 5'-nucleotidase: J7655_10360; 5'/3'-nucleotidase: surE; 5'-nucleotidase / UDP-sugar diphosphatase: J7655_04730.
  AMP <=> Adenine. AMP + Diphosphate <=> Adenine + 5-Phospho-alpha-D-ribose 1-diphosphate (R00190, EC 2.4.2.7). Catalysed by adenine phosphoribosyltransferase: J7655_12160.
  Adenosine <=> Adenine. Adenosine + Orthophosphate <=> Adenine + alpha-D-Ribose 1-phosphate (R01561, EC 2.4.2.1). Catalysed by purine-nucleoside/S-methyl-5'-thioadenosine phosphorylase / adenosine deaminase: pgeF; purine/pyrimidine-nucleoside phosphorylase: J7655_11690.
  Xanthine => Xanthosine 5'-phosphate. Xanthosine 5'-phosphate + Diphosphate <=> Xanthine + 5-Phospho-alpha-D-ribose 1-diphosphate (R02142, EC 2.4.2.22, 2.4.2.8). Catalysed by hypoxanthine phosphoribosyltransferase: J7655_04470; xanthine phosphoribosyltransferase: J7655_01555.
  Xanthosine 5'-phosphate => Xanthosine. Xanthosine 5'-phosphate + H2O <=> Xanthosine + Orthophosphate (R02719, EC 3.1.3.5). Catalysed by 5'-nucleotidase: J7655_10360; 5'/3'-nucleotidase: surE; 5'-nucleotidase / UDP-sugar diphosphatase: J7655_04730.
  Xanthosine <=> Xanthine. Xanthosine + Orthophosphate <=> Xanthine + alpha-D-Ribose 1-phosphate (R02297, EC 2.4.2.1). Catalysed by purine/pyrimidine-nucleoside phosphorylase: J7655_11690.
  (S)-Ureidoglycine => (S)-Ureidoglycolate. (S)-Ureidoglycine + H2O <=> (S)-Ureidoglycolate + Ammonia (R05554, EC 3.5.3.26). Catalysed by (S)-ureidoglycine aminohydrolase: J7655_06305.
  (S)-Ureidoglycolate <=> Urea + Glyoxylate. (S)-Ureidoglycolate <=> Glyoxylate + Urea (R00776, EC 4.3.2.3). Catalysed by ureidoglycolate lyase: J7655_01820, J7655_09020.
  Urea => HCO3- + Ammonia. Urea + 2 H2O <=> HCO3- + 2 Ammonia (R13420, EC 3.5.1.5). Catalysed by urease subunit alpha: ureC (J7655_03425); urease subunit beta: J7655_03430; urease subunit gamma: ureA (J7655_03440).
  Carbamoyl phosphate => HCO3- + Ammonia. ATP + Ammonia + HCO3- <=> ADP + Carbamoyl phosphate + H2O (R00150, EC 2.7.2.2). Catalysed by carbamate kinase: arcC (J7655_04970).
  P1,P4-Bis(5'-adenosyl)tetraphosphate => ADP. P1,P4-Bis(5'-adenosyl)tetraphosphate + H2O <=> 2 ADP (R00125, EC 3.6.1.41). Catalysed by bis(5'-nucleosyl)-tetraphosphatase (symmetrical): J7655_18725.
  ATP => AMP. ATP + H2O <=> AMP + Diphosphate (R00087, EC 3.6.1.9). Catalysed by nucleoside triphosphate diphosphatase: mazG (J7655_13030).
  ATP => 3',5'-Cyclic AMP. ATP <=> 3',5'-Cyclic AMP + Diphosphate (R00089, EC 4.6.1.1). Catalysed by adenylate cyclase: J7655_12760; adenylate cyclase, class 1: J7655_01670.
  3',5'-Cyclic AMP => AMP. 3',5'-Cyclic AMP + H2O <=> AMP (R00191, EC 3.1.4.53). Catalysed by 3',5'-cyclic-AMP phosphodiesterase: cpdA (J7655_03045).
  Guanine => GMP. GMP + Diphosphate <=> Guanine + 5-Phospho-alpha-D-ribose 1-diphosphate (R01229, EC 2.4.2.22, 2.4.2.8). Catalysed by hypoxanthine phosphoribosyltransferase: J7655_04470; xanthine phosphoribosyltransferase: J7655_01555.
  dGTP => dGMP. dGTP + H2O <=> dGMP + Diphosphate (R01855, EC 3.6.1.-). Catalysed by XTP/dITP diphosphohydrolase: rdgB (J7655_19680).
  dGMP <=> Deoxyguanosine. dGMP + H2O <=> Deoxyguanosine + Orthophosphate (R01968, EC 3.1.3.5). Catalysed by 5'-nucleotidase: J7655_10360; 5'/3'-nucleotidase: surE; 5'-nucleotidase / UDP-sugar diphosphatase: J7655_04730.
  dGMP <=> dGDP. ATP + dGMP <=> ADP + dGDP (R02090, EC 2.7.4.8). Catalysed by guanylate kinase: gmk.
  N6-Succino-2-amino-2'-deoxyadenylate => dZMP. N6-Succino-2-amino-2'-deoxyadenylate <=> dZMP + Fumarate (R12851, EC 4.3.2.2). Catalysed by adenylosuccinate lyase: purB.
  dZMP => dZDP. dZMP + ATP <=> dZDP + ADP (R12852, EC 2.7.4.8). Catalysed by guanylate kinase: gmk.
  dZDP => dZTP. dZDP + ATP <=> dZTP + ADP (R12853, EC 2.7.4.6). Catalysed by nucleoside-diphosphate kinase: ndk.
  dGTP => Deoxyguanosine. dGTP + H2O <=> Deoxyguanosine + Triphosphate (R01856, EC 3.1.5.1). Catalysed by dGTPase: J7655_07520.
  GTP => GMP. GTP + H2O <=> GMP + Diphosphate (R00426, EC 3.6.1.9). Catalysed by nucleoside triphosphate diphosphatase: mazG.
  GTP => Guanosine 3'-diphosphate 5'-triphosphate. ATP + GTP <=> AMP + Guanosine 3'-diphosphate 5'-triphosphate (R00429, EC 2.7.6.5). Catalysed by GTP pyrophosphokinase: relA (J7655_13035); GTP diphosphokinase / guanosine-3',5'-bis(diphosphate) 3'-diphosphatase: spoT (J7655_20645).
  Guanosine 3'-diphosphate 5'-triphosphate <=> Guanosine 3',5'-bis(diphosphate). Guanosine 3'-diphosphate 5'-triphosphate + H2O <=> Guanosine 3',5'-bis(diphosphate) + Orthophosphate (R03409, EC 3.6.1.11, 3.6.1.40). Catalysed by exopolyphosphatase / guanosine-5'-triphosphate,3'-diphosphate pyrophosphatase: ppx (J7655_01815).
  Guanosine 3',5'-bis(diphosphate) <=> GDP. Guanosine 3',5'-bis(diphosphate) + H2O <=> GDP + Diphosphate (R00336, EC 3.1.7.2). Catalysed by GTP diphosphokinase / guanosine-3',5'-bis(diphosphate) 3'-diphosphatase: spoT.
  GTP => 3',5'-Cyclic GMP. GTP <=> 3',5'-Cyclic GMP + Diphosphate (R00434, EC 4.6.1.1). Catalysed by adenylate cyclase: J7655_12760; adenylate cyclase, class 1: J7655_01670.
  IDP <=> ITP. ATP + IDP <=> ADP + ITP (R00722, EC 2.7.4.6). Catalysed by nucleoside-diphosphate kinase: ndk.
  ITP => IMP. ITP + H2O <=> IMP + Diphosphate (R00720, EC 3.6.1.66). Catalysed by XTP/dITP diphosphohydrolase: rdgB; nucleoside triphosphate diphosphatase: mazG.
  ADP-ribose => D-Ribose 5-phosphate. ADP-ribose + H2O <=> AMP + D-Ribose 5-phosphate (R01054, EC 3.6.1.13, 3.6.1.-). Catalysed by ADP-ribose diphosphatase: J7655_03055; ADP compounds hydrolase: nudE (J7655_02225).
  alpha-D-Ribose 1-phosphate <=> D-Ribose 5-phosphate (R01057, EC 5.4.2.2). Catalysed by phosphomannomutase / phosphoglucomutase: algC (J7655_20535).
  XTP => Xanthosine 5'-phosphate. XTP + H2O <=> Xanthosine 5'-phosphate + Diphosphate (R02720, EC 3.6.1.66). Catalysed by XTP/dITP diphosphohydrolase: rdgB.
  dIDP <=> dITP. ATP + dIDP <=> ADP + dITP (R03530, EC 2.7.4.6). Catalysed by nucleoside-diphosphate kinase: ndk.
  dITP => 2'-Deoxyinosine 5'-phosphate. dITP + H2O <=> 2'-Deoxyinosine 5'-phosphate + Diphosphate (R03531, EC 3.6.1.66). Catalysed by XTP/dITP diphosphohydrolase: rdgB.
  3'-AMP => Adenosine. 3'-AMP + H2O <=> Adenosine + Orthophosphate (R01562, EC 3.1.3.6). Catalysed by 5'/3'-nucleotidase: surE.
  Guanosine 3'-phosphate => Guanosine. Guanosine 3'-phosphate + H2O <=> Guanosine + Orthophosphate (R02148, EC 3.1.3.6). Catalysed by 5'/3'-nucleotidase: surE.
  Sulfate => Adenylyl sulfate. ATP + Sulfate <=> Diphosphate + Adenylyl sulfate (R00529, EC 2.7.7.4). Catalysed by bifunctional enzyme CysN/CysC: cysN (J7655_04190); sulfate adenylyltransferase subunit 2: cysD (J7655_04185).
  Adenylyl sulfate => 3'-Phosphoadenylyl sulfate. ATP + Adenylyl sulfate <=> ADP + 3'-Phosphoadenylyl sulfate (R00509, EC 2.7.1.25). Catalysed by bifunctional enzyme CysN/CysC: cysN.

This pathway is Purine metabolism - Pseudomonas wenzhouensis.
KEGG pathway pwz00230
Class: Metabolism > Nucleotide metabolism

## Modules complete in this genome
  De novo purine biosynthesis, PRPP + glutamine => IMP (M00048)
  Adenine ribonucleotide biosynthesis, IMP => ADP,ATP (M00049)
  Guanine ribonucleotide biosynthesis, IMP => GDP,GTP (M00050)
  Deoxyribonucleotide biosynthesis, ADP/GDP/CDP/UDP => dATP/dGTP/dCTP/dUTP (M00053)
  PRPP biosynthesis, ribose-5P => PRPP (M00005)
  Guanine ribonucleotide degradation, GMP => Urate (M00959)
  Adenine ribonucleotide degradation, AMP => Urate (M00958)
